Organism: Rasiella rasia. Proteins placed by automatic annotation (unreviewed entries).

Sub-pathway: L-histidine from 5-phospho-alpha-D-ribose 1-diphosphate
Step 1 of 9: ATP phosphoribosyltransferase (EC 2.4.2.17). Genes: hisG (G5B37_02475, A0A6G6GQM8)
  1-(5-phospho-beta-D-ribosyl)-ATP + diphosphate = 5-phospho-alpha-D-ribose 1-diphosphate + ATP [RHEA:18473]
Step 3 of 9: phosphoribosyl-AMP cyclohydrolase (EC 3.5.4.19); phosphoribosyl-ATP diphosphatase (EC 3.6.1.31). Genes: hisI (G5B37_02440, A0A6G6GIY4)
  1-(5-phospho-beta-D-ribosyl)-5'-AMP + H2O = 1-(5-phospho-beta-D-ribosyl)-5-[(5-phospho-beta-D-ribosylamino)methylideneamino]imidazole-4-carboxamide [RHEA:20049]
  1-(5-phospho-beta-D-ribosyl)-ATP + H2O = 1-(5-phospho-beta-D-ribosyl)-5'-AMP + diphosphate + H(+) [RHEA:22828]
Step 4 of 9: 1-(5-phosphoribosyl)-5-[(5-phosphoribosylamino)methylideneamino]imidazole-4-carboxamide isomerase (EC 5.3.1.16). Genes: hisA (G5B37_02450, A0A6G6GIU0)
  1-(5-phospho-beta-D-ribosyl)-5-[(5-phospho-beta-D-ribosylamino)methylideneamino]imidazole-4-carboxamide = 5-[(5-phospho-1-deoxy-D-ribulos-1-ylimino)methylamino]-1-(5-phospho-beta-D-ribosyl)imidazole-4-carboxamide [RHEA:15469]
Step 5 of 9: imidazole glycerol-phosphate synthase (EC 4.3.2.10). Genes: hisF (G5B37_02445, A0A6G6GL91)
  5-[(5-phospho-1-deoxy-D-ribulos-1-ylimino)methylamino]-1-(5-phospho-beta-D-ribosyl)imidazole-4-carboxamide + L-glutamine = D-erythro-1-(imidazol-4-yl)glycerol 3-phosphate + 5-amino-1-(5-phospho-beta-D-ribosyl)imidazole-4-carboxamide + L-glutamate + H(+) [RHEA:24793]
Step 5 of 9: imidazole glycerol-phosphate synthase (EC 4.3.2.10); glutaminase (EC 3.5.1.2). Genes: hisH (G5B37_02455, A0A6G6GJ66)
  5-[(5-phospho-1-deoxy-D-ribulos-1-ylimino)methylamino]-1-(5-phospho-beta-D-ribosyl)imidazole-4-carboxamide + L-glutamine = D-erythro-1-(imidazol-4-yl)glycerol 3-phosphate + 5-amino-1-(5-phospho-beta-D-ribosyl)imidazole-4-carboxamide + L-glutamate + H(+) [RHEA:24793]
  L-glutamine + H2O = L-glutamate + NH4(+) [RHEA:15889]
Step 6 of 9: imidazoleglycerol-phosphate dehydratase (EC 4.2.1.19); histidinol-phosphatase (EC 3.1.3.15). Genes: hisB (G5B37_02460, A0A6G6GIX2)
  D-erythro-1-(imidazol-4-yl)glycerol 3-phosphate = 3-(imidazol-4-yl)-2-oxopropyl phosphate + H2O [RHEA:11040]
  L-histidinol phosphate + H2O = L-histidinol + phosphate [RHEA:14465]
Step 7 of 9: histidinol-phosphate transaminase (EC 2.6.1.9). Genes: hisC (G5B37_02465, A0A6G6GIR3)
  L-histidinol phosphate + 2-oxoglutarate = 3-(imidazol-4-yl)-2-oxopropyl phosphate + L-glutamate [RHEA:23744]
Step 9 of 9: histidinol dehydrogenase (EC 1.1.1.23). Genes: hisD (G5B37_02470, A0A6G6GIP6)
  L-histidinol + 2 NAD(+) + H2O = L-histidine + 2 NADH + 3 H(+) [RHEA:20641]

Pathway: L-histidine biosynthesis (amino-acid biosynthesis) in Rasiella rasia.
